EMBL GEMs Lihuaxuella thermophila DSM 46701: Membrane Metabolism
Organism: Lihuaxuella thermophila DSM 46701
3 reactions and 1 gene.
The model file names no subsystems; reactions are grouped by the subsystem or pathway that their identifiers have in BiGG, VMH, KEGG or MetaCyc, so a group may be only a fragment of its pathway.

1. FACOALPREPH
   ATP + CoA + Phthiocerol precursor → AMP + Diphosphate + Phthiocerol precursor bound coenzyme A  (cytosol)

2. PREPTTA
   Acyl carrier protein + Phthiocerol precursor bound coenzyme A ⇌ CoA + Phthiocerol precursor bound ACP  (cytosol)

3. PREPHACPH
   H2O + Phthiocerol precursor bound ACP → Acyl carrier protein + H+ + Phthiocerol precursor  (cytosol)
   Genes: WP_089965561.1